Subunit: SKIC8
Organism: Homo sapiens

Predicted complexes listed under this subunit:
- TRAPPC13, SKIC8 [hu.MAP]
- PAF1, LEO1, SKIC8 [hu.MAP3]
- TRAPPC13, NIN, SKIC8 [hu.MAP]
- SKIC3, RPS27L, SKIC8 [hu.MAP3]
- TTC33, PAF1, LEO1, SKIC8 [hu.MAP3]
- NAE1, UBA3, SKIC8, USH1C [Havugimana2012]
- TRAPPC13, CTR9, LEO1, IWS1, SKIC8 [hu.MAP]
- TRAPPC13, CTR9, PAF1, LEO1, IWS1, SKIC8 [hu.MAP]
- CCNK, RFX1, RFX2, RFX3, RFX4, RFX6, SKIC8 [Compleat, NetworkBlast]
- RFX1, RFX2, RFX3, RFX4, RFX6, LMO3, SKIC8 [Compleat, NetworkBlast]
- RO60, EEFSEC, NSUN2, SKIC2, DECR1, UTP14C, SKIC3, CYP20A1, RPS27L, UTP14A, SKIC8, PNO1, MTPAP, ABCF2 [hu.MAP3]